L-proline biosynthesis in Enterococcus italicus DSM 15952

Class: Amino-acid biosynthesis. Proteins placed by automatic annotation (unreviewed entries).

Sub-pathway: L-glutamate 5-semialdehyde from L-glutamate
Step 1 of 2: glutamate 5-kinase (EC 2.7.2.11). Genes: proB (HMPREF9088_0778, E6LEI8)
  L-glutamate + ATP = L-glutamyl 5-phosphate + ADP [RHEA:14877]
Step 2 of 2: glutamate-5-semialdehyde dehydrogenase (EC 1.2.1.41). Genes: proA (HMPREF9088_0779, E6LEI9)
  L-glutamate 5-semialdehyde + phosphate + NADP(+) = L-glutamyl 5-phosphate + NADPH + H(+) [RHEA:19541]

Sub-pathway: L-proline from L-glutamate 5-semialdehyde
Step 1 of 1: pyrroline-5-carboxylate reductase (EC 1.5.1.2). Genes: proC (HMPREF9088_2127, E6LID7)
  L-proline + NAD(+) = (S)-1-pyrroline-5-carboxylate + NADH + 2 H(+) [RHEA:14105]
  L-proline + NADP(+) = (S)-1-pyrroline-5-carboxylate + NADPH + 2 H(+) [RHEA:14109]
